A KEGG organism pathway
Organism: Epargyreus clarus (Eukaryotes > Animals > Insects > Lepidoptera)
Derived from the reference map by orthology, which does not show that the pathway is active here.
Only part of this genome's gene assignments is listed here.

Interactions and regulation (reference wiring, genes placed by orthology):
- Key: -> activation, -| inhibition, => induced expression, =| repressed expression, --- binding, -+- dissociation, ..> indirect effect, -/- lost interaction, ... state change.
- Pten -| Phosphatidylinositol-3,4,5-trisphosphate (dephosphorylation)
- Phosphatidylinositol-3,4,5-trisphosphate -> Pdk1
- Pdk1 -> Akt (phosphorylation)
- Akt -| the complex of gig + Tsc1 (phosphorylation)
- the complex of gig + Tsc1 -| Rheb
- Rheb -> the complex of TOR1/mTor + Lst8
- the complex of TOR1/mTor + Lst8 -> Tap42; S6k
- the complex of TOR1/mTor + Lst8 -| Atg1; 140755021 [ATG13] (phosphorylation)
- S6k -| chico (indirect effect)
- chico -> Pi3K92E/Pi3K21B
- Pi3K92E/Pi3K21B -> Phosphatidylinositol-3,4,5-trisphosphate (phosphorylation)
- Tap42 -> mts
- mts -| Atg1 (dephosphorylation)
- Atg1 -> Atg2; Atg17; 140755021 [ATG13]; Atg6 (phosphorylation)
- Atg1 -> Atg14
- 140755021 [ATG13] -> Atg9; Atg14; Tango5
- 140755021 [ATG13] --- Atg17
- Atg17 -> Atg16
- Tango5 -> Atg6
- Atg6 -> 140744920 [NRBF2]; Pi3K59F
- 140744920 [NRBF2] -> Pi3K59F
- Pi3K59F -> 1-Phosphatidyl-D-myo-inositol (phosphorylation)
- Atg14 -> 140744920 [NRBF2]
- Atg14 --- Atg6
- Atg2 --- Atg18a
- Atg18a -> Atg16
- Ras85D/Ras64B/140757687 [MRAS] -> Pdk1 (indirect effect)
- Dsor1 -> rl (phosphorylation)
- rl -> the complex of gig + Tsc1 (phosphorylation)
- Rab8 --- GDP
- Rab8 --- GTP
- Rab8 -> 140754487 [SQSTM1]
- 140742916 [HIF1A] -> BNIP3 (indirect effect)
- BNIP3 -| Rheb
- the complex of RagA-B + RagC-D -> the complex of TOR1/mTor + Lst8
- Lst8 --- TOR1/mTor
- Lkb1 -> AMPKalpha (phosphorylation)
- AMPKalpha -> the complex of gig + Tsc1 (phosphorylation)
- 140746040 [CAMKK2] -> AMPKalpha (phosphorylation)
- Tak1 -> AMPKalpha (phosphorylation)
- Pka-C1/140748122 [PKA] -| AMPKalpha; Atg1; 140755021 [ATG13]; Atg8/140745407 [MAP1LC] (phosphorylation)
- Itpr -| Atg6
- 140751532 [TRAF6] -> Atg1 (ubiquitination)
- Syx17 -> Atg14
- Spt20 -> Atg9
- Uvrag -| Atg14 (indirect effect)
- Uvrag -> Atg6
- Ire1 -> bsk (indirect effect)
- 140745355 [EIF2AK3] -> eIF2alpha (phosphorylation)
- Gcn2 -> eIF2alpha (phosphorylation)
- 140751945 [HMGB1] -> Atg6
- Vps15 -> Pi3K59F
- 140746387 [MTMR3_4] -| 1-Phosphatidyl-1D-myo-inositol 3-phosphate (dephosphorylation)
- 1-Phosphatidyl-1D-myo-inositol 3-phosphate -> Atg18a
- Atg7 -> Atg12; Atg8/140745407 [MAP1LC]
- Atg12 --- Atg5
- Atg10 -> Atg12
- Atg16 --- the complex of Atg5 + Atg12
- 140754353 [RAB33B] -> Atg16
- the complex of Atg12 + Atg5 + Atg16 -> Atg3
- the complex of Atg12 + Atg5 + Atg16 -> Atg8/140745407 [MAP1LC] (indirect effect)
- Atg3 -> Atg8/140745407 [MAP1LC]
- Atg4b/Atg4a -> Atg8/140745407 [MAP1LC]
- Phosphatidylethanolamine --- Atg8/140745407 [MAP1LC]
- Atg8/140745407 [MAP1LC] --- bchs/140754487 [SQSTM1]
- bchs/140754487 [SQSTM1] --- RpL40/RpS27A
- Syx17 --- Snap29
- Ykt6 --- Snap29
- Snap29 --- Syx7
- Atg8/140745407 [MAP1LC] --- Epg5; 140747308 [PLEKHM1]; Vps11 group (Vps11, Vps16A, dor, Vps39, lt); Bruce; Grasp65
- Epg5 --- Rab7
- Grasp65 --- 140747719 [LAMP1_2]
- Vps11 group --- Rab7
- 140747308 [PLEKHM1] --- Rab7

Genes:
- Pi3K59F (140748903): phosphatidylinositol 3-kinase [K00914; EC 2.7.1.137]
- Pi3K92E (140753174): phosphatidylinositol-4,5-bisphosphate 3-kinase catalytic subunit alpha/beta/delta [K00922; EC 2.7.1.153]
- Pten (140753835): phosphatidylinositol-3,4,5-trisphosphate 3-phosphatase and dual-specificity protein phosphatase PTEN [K01110; EC 3.1.3.16, 3.1.3.48, 3.1.3.67]
- CtsB (140744292): cathepsin B [K01363; EC 3.4.22.1]
- CatD (140744687): cathepsin D [K01379; EC 3.4.23.5]
- Pi3K21B (140749445): phosphoinositide-3-kinase regulatory subunit alpha/beta/delta [K02649]
- RpL40 (140744459): ubiquitin-large subunit ribosomal protein L40e [K02927]
- RpS27A (140744710): ubiquitin-small subunit ribosomal protein S27Ae [K02977]
- 140751532: TNF receptor-associated factor 6 [K03175; EC 2.3.2.27]
- eIF2alpha (140756434): translation initiation factor 2 subunit 1 [K03237]
- Pka-C1 (140744781): protein kinase A [K04345; EC 2.7.11.11]
- 140748122: protein kinase A [K04345; EC 2.7.11.11]
- Dsor1 (140749296): mitogen-activated protein kinase kinase 1 [K04368; EC 2.7.12.2]
- rl (140753603): mitogen-activated protein kinase 1/3 [K04371; EC 2.7.11.24]
- mts (140754168): serine/threonine-protein phosphatase 2A catalytic subunit [K04382; EC 3.1.3.16]
- Tak1 (140753729): mitogen-activated protein kinase kinase kinase 7 [K04427; EC 2.7.11.25]
- bsk (140754152): mitogen-activated protein kinase 8/9/10 (c-Jun N-terminal kinase) [K04440; EC 2.7.11.24]
- Akt (140742319): RAC serine/threonine-protein kinase [K04456; EC 2.7.11.1]
- S6k (140753248): ribosomal protein S6 kinase beta [K04688; EC 2.7.11.1]
- Itpr (140754835): inositol 1,4,5-triphosphate receptor type 1 [K04958]
- IKKepsilon (140752526): TANK-binding kinase 1 [K05410; EC 2.7.11.10]
- Pdk1 (140756020): 3-phosphoinositide dependent protein kinase-1 [K06276; EC 2.7.11.1]
- 140747719: lysosomal-associated membrane protein 1/2 [K06528]
- AMPKalpha (140746348): 5'-AMP-activated protein kinase, catalytic alpha subunit [K07198; EC 2.7.11.31]
- TOR1 (140754134): serine/threonine-protein kinase mTOR [K07203; EC 2.7.11.1]
- mTor (140754161): serine/threonine-protein kinase mTOR [K07203; EC 2.7.11.1]
- Tsc1 (140754469): tuberous sclerosis 1 [K07206]
- gig (140744592): tuberous sclerosis 2 [K07207]
- Rheb (140750532): Ras homolog enriched in brain [K07208]
- Lkb1 (140751168): serine/threonine-protein kinase 11 [K07298; EC 2.7.11.1]
- 140746040: calcium/calmodulin-dependent protein kinase kinase 2 [K07359; EC 2.7.11.17]
- Ras85D (140749287): GTPase KRas [K07827]
- Ras64B (140745267): Ras-related protein R-Ras2 [K07830]
- 140757687: Ras-related protein M-Ras [K07831]
- Rab1 (140742934): Ras-related protein Rab-1A [K07874]
- Rab7 (140747541): Ras-related protein Rab-7A [K07897; EC 3.6.5.2]
- Rab8 (140742698): Ras-related protein Rab-8A [K07901]
- 140754353: Ras-related protein Rab-33B [K07920]
- Lst8 (140757553): target of rapamycin complex subunit LST8 [K08266]
- 140742916: hypoxia-inducible factor 1 alpha [K08268]
- Atg1 (140757536): serine/threonine-protein kinase ULK2 [K08269; EC 2.7.11.1]
- 140755021: autophagy-related protein 13 [K08331]
- Vps15 (140756435): phosphoinositide-3-kinase, regulatory subunit 4 [K08333; EC 2.7.11.1]
- Atg6 (140745900): beclin [K08334]
- Atg12 (140744063): ubiquitin-like protein ATG12 [K08336]
- Atg7 (140749313): ubiquitin-like modifier-activating enzyme ATG7 [K08337]
- Atg5 (140746873): autophagy-related protein 5 [K08339]
- Atg8 (140755744): GABA(A) receptor-associated protein [K08341]
- Atg4b (140742740): cysteine protease ATG4 [K08342; EC 3.4.22.-]
- Atg4a (140747681): cysteine protease ATG4 [K08342; EC 3.4.22.-]
- Atg3 (140748289): ubiquitin-like-conjugating enzyme ATG3 [K08343]
- Syx7 (140743407): syntaxin 7 [K08488]
- Syx17 (140745960): syntaxin 17 [K08491]
- Snap29 (140746279): synaptosomal-associated protein 29 [K08509]
- Ykt6 (140747635): synaptobrevin homolog YKT6 [K08516]
- Ire1 (140744412): serine/threonine-protein kinase/endoribonuclease IRE1 [K08852; EC 2.7.11.1, 3.1.26.-]
- 140745355: eukaryotic translation initiation factor 2-alpha kinase 3 [K08860; EC 2.7.11.1]
- 140745407: microtubule-associated protein 1 light chain [K10435]
- Bruce (140742953): baculoviral IAP repeat-containing protein 6 (apollon) [K10586; EC 2.3.2.23]
- 140751945: high mobility group protein B1 [K10802]
- 140754487: sequestosome 1 [K14381]
- BNIP3 (140755609): BCL2/adenovirus E1B 19 kDa protein-interacting protein 3 [K15464]
- chico (140754007): insulin receptor substrate 1 [K16172]
- RagA-B (140747257): Ras-related GTP-binding protein A/B [K16185]
- RagC-D (140753997): Ras-related GTP-binding protein C/D [K16186]
- Gcn2 (140742653): eIF-2-alpha kinase GCN2 [K16196; EC 2.7.11.1]
- Atg17 (140747698): RB1-inducible coiled-coil protein 1 [K17589]
- Tap42 (140756017): immunoglobulin-binding protein 1 [K17606]
- Atg10 (140749498): ubiquitin-like-conjugating enzyme ATG10 [K17888]
- Atg14 (140748137): beclin 1-associated autophagy-related key regulator [K17889]
- Atg16 (140742244): autophagy-related protein 16-1 [K17890]
- Atg2 (140742705): autophagy-related protein 2 [K17906]
- Atg9 (140743640): autophagy-related protein 9 [K17907]
- Atg18a (140744051): autophagy-related protein 18 [K17908]
- 140746387: myotubularin-related protein 3/4 [K18082; EC 3.1.3.48, 3.1.3.64, 3.1.3.95]
- Vps11 (140753715): vacuolar protein sorting-associated protein 11 [K20179]
- Vps16A (140742317): vacuolar protein sorting-associated protein 16 [K20180]
- dor (140744112): vacuolar protein sorting-associated protein 18 [K20181]
- Vps39 (140744120): Vam6/Vps39-like protein vacuolar protein sorting-associated protein 39 [K20183]
- lt (140744584): vacuolar protein sorting-associated protein 41 [K20184]
- Spt20 (140751533): transcription factor SPT20 homolog [K21245]
- 140744920: nuclear receptor-binding factor 2 [K21246]
- Tango5 (140746203): vacuole membrane protein 1 [K21248]
- Uvrag (140745842): UV radiation resistance-associated gene protein [K21249]
- bchs (140749947): WD repeat and FYVE domain-containing protein 3 [K22262]
- 140747308: pleckstrin homology domain-containing family M member 1 [K23282]
- Epg5 (140757860): ectopic P granules protein 5 [K23883]
- Grasp65 (140753539): Golgi reassembly-stacking protein [K26797]

The pathway described above: Autophagy - animal - Epargyreus clarus
KEGG pathway eclr04140
Class: Cellular Processes > Transport and catabolism
